A KEGG organism pathway
Organism: Elizabethkingia anophelis NUHP1 (Prokaryotes > Bacteria > Bacteroidota > Elizabethkingia)
Derived from the reference map by orthology, which does not show that the pathway is active here.

Reactions:
- Palmitoyl-CoA => Hexadecanoic acid. Palmitoyl-CoA + H2O <=> CoA + Hexadecanoic acid (R01274, EC 3.1.2.2, 3.1.2.-). Catalysed by acyl-CoA thioesterase I: BD94_1214.
- Octadecanoyl-[acyl-carrier protein] => Oleoyl-[acyl-carrier protein]. Octadecanoyl-[acyl-carrier protein] + 2 Reduced ferredoxin + Oxygen + 2 H+ <=> Oleoyl-[acyl-carrier protein] + 2 Oxidized ferredoxin + 2 H2O (R03370, EC 1.14.19.2). Catalysed by acyl-[acyl-carrier protein] desaturase: BD94_2620.

The pathway described above: Biosynthesis of unsaturated fatty acids - Elizabethkingia anophelis NUHP1
KEGG pathway eao01040
Class: Metabolism > Lipid metabolism
